# Pigq
Organism: Rattus norvegicus (translated from human by orthology)
Identifier: F7F5K8

Regulation collected from pathway and interaction resources:
Foxo1 (Forkhead box protein O1) represses transcription of Pigq [TFactS; PMID 16492665]
Transcription factors without a cited paper, each regulates transcription of Pigq: E2f4 [PAZAR, RegNetwork, TRED, DoRothEA confidence A]
Binding partners, no direction known: A6HCG2 [HINT, HPRD, IntAct, SPIKE; PMID 33961781, 9463366, 16189514]; Piga [HINT, HPRD, IntAct, SPIKE; PMID 10944123, 16162815, 9463366, 16189514]; Pigc [HPRD, SPIKE; PMID 9463366, 16189514]; Smad1 [HPRD, SPIKE; PMID 15231748, 16189514]